One subsystem of Lactobacillus sp. IWT25 strain IWT25 (Tjmoutinho/Lactobacillus), a genome-scale metabolic model of Secundilactobacillus pentosiphilus: 3 reactions and 1 gene.
The model file names no subsystems; reactions are grouped by the subsystem or pathway that their identifiers have in BiGG, VMH, KEGG or MetaCyc, so a group may be only a fragment of its pathway.

- H2O + GTP -> Formate + H+ + 7,8-Dihydroneopterin 3'-triphosphate in the cytosol. GTP 7,8-8,9-dihydrolase (EC 3.5.4.16), encoded by 1714682_._3_._peg_._2012.
- 1-4-Dihydroxy-2-naphthoate + Farnesylfarnesylgeraniol -> CO2 + PPi + 2-Demethylmenaquinol 8 in the cytosol. 1,4-dihydroxy-2-naphthoate octaprenyltransferase (EC 2.5.1.74), no gene assigned.
- S-Adenosyl-L-methionine + 2-Demethylmenaquinol 8 -> S-Adenosyl-homocysteine + H+ + Menaquinol 8 in the cytosol. S-adenosylmethione:2-demthylmenaquinole methyltransferase (menaquinone 8) (EC 2.1.1.163), no gene assigned.

Subsystem: superpathway of chorismate metabolism